Valine, leucine and isoleucine biosynthesis in Flavobacterium frigidarium
Subsystem of Flavobacterium_frigidarium_A8_bc54__testmultiplegenomes.RAST.fbamodel (TheMEMOLab/SalmonMicrobialGenomeAtlas_SMGA), a genome-scale metabolic model of Flavobacterium frigidarium. It holds 12 reactions and 24 genes.
The model file names no subsystems; reactions are grouped by the subsystem or pathway that their identifiers have in BiGG, VMH, KEGG or MetaCyc, so a group may be only a fragment of its pathway.

1. acetyl CoA 3 methyl 2 oxobutanoate C acetyltransferase thioester hydrolysing carboxymethyl forming, EC 2.3.3.13, 4.1.3.12
   H2O + Acetyl-CoA + 3-Methyl-2-oxobutanoate -> CoA + H+ + 2-Isopropylmalate  (cytosol_0)
   Genes: Flavobacterium_frigidarium_A8_bc54__testmultiplegenomes.RAST.CDS.3146 or Flavobacterium_frigidarium_A8_bc54__testmultiplegenomes.RAST.CDS.3145

2. 2-Isopropylmalate hydro-lyase, EC 4.2.1.33
   2-Isopropylmalate <-> H2O + 2-Isopropylmaleate  (cytosol_0)
   Genes: (Flavobacterium_frigidarium_A8_bc54__testmultiplegenomes.RAST.CDS.1287 or Flavobacterium_frigidarium_A8_bc54__testmultiplegenomes.RAST.CDS.1286 or Flavobacterium_frigidarium_A8_bc54__testmultiplegenomes.RAST.CDS.1288) or ((Flavobacterium_frigidarium_A8_bc54__testmultiplegenomes.RAST.CDS.1292 or Flavobacterium_frigidarium_A8_bc54__testmultiplegenomes.RAST.CDS.1291 or Flavobacterium_frigidarium_A8_bc54__testmultiplegenomes.RAST.CDS.1290) and (Flavobacterium_frigidarium_A8_bc54__testmultiplegenomes.RAST.CDS.1286 or Flavobacterium_frigidarium_A8_bc54__testmultiplegenomes.RAST.CDS.1287 or Flavobacterium_frigidarium_A8_bc54__testmultiplegenomes.RAST.CDS.1288)) or (Flavobacterium_frigidarium_A8_bc54__testmultiplegenomes.RAST.CDS.1291 or Flavobacterium_frigidarium_A8_bc54__testmultiplegenomes.RAST.CDS.1290 or Flavobacterium_frigidarium_A8_bc54__testmultiplegenomes.RAST.CDS.1292)

3. 3-Isopropylmalate hydro-lyase, EC 4.2.1.33
   3-Isopropylmalate <-> H2O + 2-Isopropylmaleate  (cytosol_0)
   Genes: (Flavobacterium_frigidarium_A8_bc54__testmultiplegenomes.RAST.CDS.1288 or Flavobacterium_frigidarium_A8_bc54__testmultiplegenomes.RAST.CDS.1287 or Flavobacterium_frigidarium_A8_bc54__testmultiplegenomes.RAST.CDS.1286) or ((Flavobacterium_frigidarium_A8_bc54__testmultiplegenomes.RAST.CDS.1292 or Flavobacterium_frigidarium_A8_bc54__testmultiplegenomes.RAST.CDS.1290 or Flavobacterium_frigidarium_A8_bc54__testmultiplegenomes.RAST.CDS.1291) and (Flavobacterium_frigidarium_A8_bc54__testmultiplegenomes.RAST.CDS.1287 or Flavobacterium_frigidarium_A8_bc54__testmultiplegenomes.RAST.CDS.1286 or Flavobacterium_frigidarium_A8_bc54__testmultiplegenomes.RAST.CDS.1288)) or (Flavobacterium_frigidarium_A8_bc54__testmultiplegenomes.RAST.CDS.1290 or Flavobacterium_frigidarium_A8_bc54__testmultiplegenomes.RAST.CDS.1291 or Flavobacterium_frigidarium_A8_bc54__testmultiplegenomes.RAST.CDS.1292)

4. 2 3 Dihydroxy 3 methylpentanoate NADP plus oxidoreductase isomerizing, EC 1.1.1.86
   NADP + 2,3-Dihydroxy-3-methylvalerate <-> NADPH + H+ + (R)-3-Hydroxy-3-methyl-2-oxopentanoate  (cytosol_0)
   Genes: Flavobacterium_frigidarium_A8_bc54__testmultiplegenomes.RAST.CDS.3135 or Flavobacterium_frigidarium_A8_bc54__testmultiplegenomes.RAST.CDS.3133 or Flavobacterium_frigidarium_A8_bc54__testmultiplegenomes.RAST.CDS.3134

5. 3-Isopropylmalate:NAD+ oxidoreductase, EC 1.1.1.85
   NAD + 3-Isopropylmalate <-> NADH + H+ + 2-isopropyl-3-oxosuccinate  (cytosol_0)
   Genes: Flavobacterium_frigidarium_A8_bc54__testmultiplegenomes.RAST.CDS.3142 or Flavobacterium_frigidarium_A8_bc54__testmultiplegenomes.RAST.CDS.3144 or Flavobacterium_frigidarium_A8_bc54__testmultiplegenomes.RAST.CDS.3143 or Flavobacterium_frigidarium_A8_bc54__testmultiplegenomes.RAST.CDS.1281

6. 2-Oxo-4-methyl-3-carboxypentanoate decarboxylation
   H+ + 2-isopropyl-3-oxosuccinate -> CO2 + 4MOP  (cytosol_0)
   Genes: unknown gene

7. L-Isoleucine:NAD+ oxidoreductase(deaminating), EC 1.4.1.9
   H2O + NAD + L-Isoleucine <-> NADH + NH3 + H+ + 3MOP  (cytosol_0)
   Genes: Flavobacterium_frigidarium_A8_bc54__testmultiplegenomes.RAST.CDS.4311

8. 2 3 Dihydroxy 3 methylpentanoate hydro lyase, EC 4.2.1.9
   2,3-Dihydroxy-3-methylvalerate -> H2O + 3MOP  (cytosol_0)
   Genes: Flavobacterium_frigidarium_A8_bc54__testmultiplegenomes.RAST.CDS.3140 or Flavobacterium_frigidarium_A8_bc54__testmultiplegenomes.RAST.CDS.3141

9. 2R 3S 3 methylmalate NAD plus oxidoreductase, EC 1.1.1.85
   NADH + CO2 + 2-Oxobutyrate <-> NAD + D-erythro-3-Methylmalate  (cytosol_0)
   Genes: Flavobacterium_frigidarium_A8_bc54__testmultiplegenomes.RAST.CDS.3142 or Flavobacterium_frigidarium_A8_bc54__testmultiplegenomes.RAST.CDS.3143 or Flavobacterium_frigidarium_A8_bc54__testmultiplegenomes.RAST.CDS.3144 or Flavobacterium_frigidarium_A8_bc54__testmultiplegenomes.RAST.CDS.1281

10. 2 3 Dihydroxy 3 methylbutanoate NADP plus oxidoreductase isomerizing, EC 1.1.1.86
   NADP + 2,3-Dihydroxy-isovalerate <-> NADPH + H+ + 2-Oxo-3-hydroxyisovalerate  (cytosol_0)
   Genes: Flavobacterium_frigidarium_A8_bc54__testmultiplegenomes.RAST.CDS.3134 or Flavobacterium_frigidarium_A8_bc54__testmultiplegenomes.RAST.CDS.3133 or Flavobacterium_frigidarium_A8_bc54__testmultiplegenomes.RAST.CDS.3135

11. rxn05109, EC 2.3.1.182
   H2O + Pyruvate + Acetyl-CoA -> CoA + H+ + D-Citramalate  (cytosol_0)
   Genes: Flavobacterium_frigidarium_A8_bc54__testmultiplegenomes.RAST.CDS.1283 or Flavobacterium_frigidarium_A8_bc54__testmultiplegenomes.RAST.CDS.1282

12. pyruvate 2 oxobutanoate acetaldehydetransferase decarboxylating, EC 2.2.1.6
   Pyruvate + H+ + 2-Oxobutyrate -> CO2 + 2-Aceto-2-hydroxybutanoate  (cytosol_0)
   Genes: (Flavobacterium_frigidarium_A8_bc54__testmultiplegenomes.RAST.CDS.3137 or Flavobacterium_frigidarium_A8_bc54__testmultiplegenomes.RAST.CDS.3138 or Flavobacterium_frigidarium_A8_bc54__testmultiplegenomes.RAST.CDS.3139) or Flavobacterium_frigidarium_A8_bc54__testmultiplegenomes.RAST.CDS.3136

Genes: Flavobacterium_frigidarium_A8_bc54__testmultiplegenomes.RAST.CDS.3146, Flavobacterium_frigidarium_A8_bc54__testmultiplegenomes.RAST.CDS.3145, Flavobacterium_frigidarium_A8_bc54__testmultiplegenomes.RAST.CDS.3135, Flavobacterium_frigidarium_A8_bc54__testmultiplegenomes.RAST.CDS.3133, Flavobacterium_frigidarium_A8_bc54__testmultiplegenomes.RAST.CDS.3134, Flavobacterium_frigidarium_A8_bc54__testmultiplegenomes.RAST.CDS.1288, Flavobacterium_frigidarium_A8_bc54__testmultiplegenomes.RAST.CDS.1287, Flavobacterium_frigidarium_A8_bc54__testmultiplegenomes.RAST.CDS.1286, Flavobacterium_frigidarium_A8_bc54__testmultiplegenomes.RAST.CDS.1292, Flavobacterium_frigidarium_A8_bc54__testmultiplegenomes.RAST.CDS.1290, Flavobacterium_frigidarium_A8_bc54__testmultiplegenomes.RAST.CDS.1291, Flavobacterium_frigidarium_A8_bc54__testmultiplegenomes.RAST.CDS.3142, Flavobacterium_frigidarium_A8_bc54__testmultiplegenomes.RAST.CDS.3144, Flavobacterium_frigidarium_A8_bc54__testmultiplegenomes.RAST.CDS.3143, Flavobacterium_frigidarium_A8_bc54__testmultiplegenomes.RAST.CDS.1281, Flavobacterium_frigidarium_A8_bc54__testmultiplegenomes.RAST.CDS.4311, Flavobacterium_frigidarium_A8_bc54__testmultiplegenomes.RAST.CDS.3140, Flavobacterium_frigidarium_A8_bc54__testmultiplegenomes.RAST.CDS.3141, Flavobacterium_frigidarium_A8_bc54__testmultiplegenomes.RAST.CDS.1283, Flavobacterium_frigidarium_A8_bc54__testmultiplegenomes.RAST.CDS.1282, Flavobacterium_frigidarium_A8_bc54__testmultiplegenomes.RAST.CDS.3137, Flavobacterium_frigidarium_A8_bc54__testmultiplegenomes.RAST.CDS.3138, Flavobacterium_frigidarium_A8_bc54__testmultiplegenomes.RAST.CDS.3139, Flavobacterium_frigidarium_A8_bc54__testmultiplegenomes.RAST.CDS.3136